pyrimidine deoxyribonucleotides de novo biosynthesis II

Organism: Zea mays
Source: CornCyc table of 20230103 (computationally predicted pathway/genome database)

Identifier: PWY-7187
Pathway class: Pyrimidine Deoxyribonucleotide De Novo Biosynthesis
Part of: superpathway of pyrimidine deoxyribonucleotides de novo biosynthesis (E. coli)
Linked pathways: dCTP -> pyrimidine deoxyribonucleotides de novo biosynthesis I
Evidence in the reference record: experimental

Reactions in order:
1. formate + CTP + H+ => dCTP + CO2 + H2O (EC 1.1.98.6; RXN0-723)
   no enzyme is linked to this step in the database
2. H+ + H2O + dCTP => ammonium + dUTP (EC 3.5.4.13; DCTP-DEAM-RXN)
   no enzyme is linked to this step in the database
3. formate + UTP + H+ => dUTP + CO2 + H2O (EC 1.1.98.6; RXN0-724)
   no enzyme is linked to this step in the database
4. dUTP + H2O => H+ + dUMP + diphosphate (EC 3.6.1.23, 3.6.1.9; DUTP-PYROP-RXN)
   enzyme: dUTP diphosphatase, encoded by Zm00001eb052270
   follows step 2
5. a 5,10-methylenetetrahydrofolate + dUMP => dTMP + a 7,8-dihydrofolate (EC 2.1.1.45; THYMIDYLATESYN-RXN)
   enzyme: thymidylate synthase, encoded by Zm00001eb027080, Zm00001eb112740, Zm00001eb169580, Zm00001eb179980
6. ATP + dTMP => ADP + dTDP (EC 2.7.4.12, 2.7.4.13, 2.7.4.9; DTMPKI-RXN)
   enzyme: dTMP kinase, encoded by Zm00001eb109870, Zm00001eb131070, Zm00001eb208950, Zm00001eb248420, Zm00001eb282480, Zm00001eb311360, Zm00001eb340590
7. ATP + dTDP => ADP + dTTP (EC 2.7.4.6; DTDPKIN-RXN)
   no enzyme is linked to this step in the database

Genes (12): Zm00001eb052270, Zm00001eb027080, Zm00001eb112740, Zm00001eb169580, Zm00001eb179980, Zm00001eb109870, Zm00001eb131070, Zm00001eb208950, Zm00001eb248420, Zm00001eb282480, Zm00001eb311360, Zm00001eb340590
